Organism: Rhizobium sophoriradicis. Proteins placed by automatic annotation (unreviewed entries).

Sub-pathway: CoA from (R)-pantothenate
Step 1 of 5: pantothenate kinase (EC 2.7.1.33). Genes: coaA (CPT34_27005, A0A2A5KLV1)
  (R)-pantothenate + ATP = (R)-4'-phosphopantothenate + ADP + H(+) [RHEA:16373]
Step 3 of 5: phosphopantothenoylcysteine decarboxylase (EC 4.1.1.36); phosphopantothenate--cysteine ligase (CTP) (EC 6.3.2.5). Genes: coaBC (CPT34_13220, A0A2A5KUF4)
  N-[(R)-4-phosphopantothenoyl]-L-cysteine + H(+) = (R)-4'-phosphopantetheine + CO2 [RHEA:16793]
  (R)-4'-phosphopantothenate + L-cysteine + CTP = N-[(R)-4-phosphopantothenoyl]-L-cysteine + CMP + diphosphate + H(+) [RHEA:19397]
Step 4 of 5: pantetheine-phosphate adenylyltransferase (EC 2.7.7.3). Genes: coaD (CPT34_10780, A0A2A5KW54)
  (R)-4'-phosphopantetheine + ATP + H(+) = 3'-dephospho-CoA + diphosphate [RHEA:19801]
Step 5 of 5: dephospho-CoA kinase (EC 2.7.1.24). Genes: coaE (CPT34_26825, A0A2A5KLQ8)
  3'-dephospho-CoA + ATP = ADP + CoA + H(+) [RHEA:18245]

Pathway: coenzyme A biosynthesis (cofactor biosynthesis) in Rhizobium sophoriradicis.
